Upp2
Organism: Mus musculus (translated from human by orthology)
Identifier: Q8CGR7
Protein name: Uridine phosphorylase 2

Regulation collected from pathway and interaction resources:
- E2f4 (Transcription factor E2F4) regulates transcription of Upp2 [HTRIdb; PMID 17531812]
- Binding partners, no direction known: Upp2 [HINT, HuRI, IntAct; PMID 21855639, 26871637, 25416956, 29892012, 31515488, 32296183]